DUMP biosynthesis in Roseovarius tolerans

Class: Pyrimidine metabolism. Proteins placed by automatic annotation (unreviewed entries).

Sub-pathway: dUMP from dCTP (dUTP route)
Step 2 of 2: dUTP diphosphatase (EC 3.6.1.23). Genes: dut (ROTO_26380, A0A0L6CT13)
  dUTP + H2O = dUMP + diphosphate + H(+) [RHEA:10248]
